# Amino acid metabolism > biosynthesis > shikimate family > tryptophan > anthranilate synthase heterodimer > subunit beta

Organism: Triticum dicoccoides
Source: MapMan bin assignment (PLAZA 5.0)

Genes assigned to this bin (4):
TRIDC3AG004590, LOC119364525, TRIDC3BG005850, TRIDC2AG047840

Identifier: 4.1.5.3.1.2
Parent bin: Amino acid metabolism > biosynthesis > shikimate family > tryptophan > anthranilate synthase heterodimer
